Glycogen biosynthesis in Liquorilactobacillus nagelii

Class: Glycan biosynthesis. Proteins placed by automatic annotation (unreviewed entries).

Member: glucose-1-phosphate adenylyltransferase (EC 2.7.7.27). Genes: glgC (BSQ50_01015, A0A3Q8CHR4)
  alpha-D-glucose 1-phosphate + ATP + H(+) = ADP-alpha-D-glucose + diphosphate [RHEA:12120]
Member: starch synthase (EC 2.4.1.21). Genes: glgA (BSQ50_01025, A0A3Q8CFH7)
  [(1->4)-alpha-D-glucosyl](n) + ADP-alpha-D-glucose = [(1->4)-alpha-D-glucosyl](n+1) + ADP + H(+) [RHEA:18189]
Other members. Genes: glgB (BSQ50_01010, A0A3S6QT02)
